# Glycosylphosphatidylinositol (GPI)-anchor biosynthesis - Asparagus officinalis (garden asparagus)
KEGG pathway aof00563
Organism: Asparagus officinalis (garden asparagus) (Eukaryotes > Plants > Monocots > Asparagus family)
The steps and any description are KEGG's general ones. This genome's genes are matched to them by orthology.
Only part of this genome's gene assignments is listed here.
Class: Metabolism > Glycan biosynthesis and metabolism

Cell surface proteins can be attached to the cell membrane via the glycolipid structure called glycosylphosphatidylinositol (GPI) anchor. Hundreds of GPI-anchored proteins have been identified in many eukaryotes ranging from protozoa and fungi to mammals. All protein-linked GPI anchors share a common core structure, characterized by the substructure Man (a1-4) GlcN (a1-6) myo-inositol-1P-lipid. Biosynthesis of GPI anchors proceeds in three stages: (i) preassembly of a GPI precursor in the ER membrane, (ii) attachment of the GPI to the C-terminus of a newly synthesized protein in the lumen of the ER, and (iii) lipid remodeling and/or carbohydrate side-chain modifications in the ER and the Golgi. Defects of GPI anchor biosynthesis gene result in a genetic disorder, paroxysmal nocturnal hemoglobinuria.

## GPI-anchor biosynthesis, core oligosaccharide (module M00065, partly present)
Step 1: 1-Phosphatidyl-D-myo-inositol => (GlcNAc)1 (Ino-P)1. UDP-N-acetyl-D-glucosamine + 1-Phosphatidyl-D-myo-inositol <=> UDP + G00143 (R05916, EC 2.4.1.198). Catalysed by phosphatidylinositol N-acetylglucosaminyltransferase subunit A: 109820009; phosphatidylinositol N-acetylglucosaminyltransferase subunit H: 109842740; phosphatidylinositol N-acetylglucosaminyltransferase subunit C: 109839170; phosphatidylinositol N-acetylglucosaminyltransferase subunit Q: 109847759; phosphatidylinositol N-acetylglucosaminyltransferase subunit P: 109826294; dolichol phosphate-mannose biosynthesis regulatory protein: 109839011, 109848753.
Step 2: (GlcNAc)1 (Ino-P)1 => (GlcN)1 (Ino-P)1. G00143 + H2O <=> G00144 + Acetate (R05917, EC 3.5.1.89). Catalysed by N-acetylglucosaminylphosphatidylinositol deacetylase: 109848368.
Step 3: (GlcN)1 (Ino-P)1 => (GlcN)1 (Ino(acyl)-P)1. G00144 + Palmitoyl-CoA <=> G00145 + CoA (R05918, EC 2.3.-.-). Catalysed by glucosaminylphosphatidylinositol acyltransferase: 109820704.
Step 4: (GlcN)1 (Ino(acyl)-P)1 => (GlcN)1 (Ino(acyl)-P)1 (Man)1. Dolichyl phosphate D-mannose + G00145 <=> Dolichyl phosphate + G00146 (R05919, EC 2.4.1.-). Catalysed by GPI mannosyltransferase 1 subunit M: 109845072; GPI mannosyltransferase 1 subunit X: 109827352.
Step 5: (GlcN)1 (Ino(acyl)-P)1 (Man)1 <=> (GlcN)1 (Ino(acyl)-P)1 (Man)2. G00146 + Dolichyl phosphate D-mannose <=> G13128 + Dolichyl phosphate (R12350, EC 2.4.1.-). Catalysed by GPI mannosyltransferase 2: 109833579.
Step 6: (GlcN)1 (Ino(acyl)-P)1 (Man)2 <=> (GlcN)1 (Ino(acyl)-P)1 (Man)2 (EtN)1 (P)1. Reaction R12351.
Step 7: (GlcN)1 (Ino(acyl)-P)1 (Man)2 (EtN)1 (P)1 => (GlcN)1 (Ino(acyl)-P)1 (Man)3 (EtN)1 (P)1. Dolichyl phosphate D-mannose + G00148 <=> Dolichyl phosphate + G00149 (R05922, EC 2.4.1.-). Catalysed by GPI mannosyltransferase 3: 109851546.
Step 8: (GlcN)1 (Ino(acyl)-P)1 (Man)3 (EtN)1 (P)1 => (GlcN)1 (Ino(acyl)-P)1 (Man)3 (EtN)2 (P)2. Phosphatidylethanolamine + G00149 <=> 1,2-Diacyl-sn-glycerol + G13044 (R08107, EC 2.7.-.-). Catalysed by GPI ethanolamine phosphate transferase 2/3 subunit F: 109838168; GPI ethanolamine phosphate transferase 3 subunit O: 109833849.
Step 9: (GlcN)1 (Ino(acyl)-P)1 (Man)3 (EtN)2 (P)2 => (GlcN)1 (Ino(acyl)-P)1 (Man)3 (EtN)3 (P)3. Phosphatidylethanolamine + G13044 <=> 1,2-Diacyl-sn-glycerol + G13152 (R12702, EC 2.7.-.-). Catalysed by GPI ethanolamine phosphate transferase 2/3 subunit F: 109838168; ethanolamine phosphate transferase 2 subunit G: 109832848.

## Further reactions
  C22971 => C22963. C22971 + H2O <=> C22963 + Ethanolamine phosphate (R13399, EC 3.1.-.-). Catalysed by ethanolamine phosphate phosphodiesterase: 109832509.
  (GlcN)1 (Ino(acyl)-P)1 (Man)4 (EtN)1 (P)1 + Phosphatidylethanolamine => (GlcN)1 (Ino(acyl)-P)1 (Man)4 (EtN)2 (P)2. Phosphatidylethanolamine + G00140 <=> 1,2-Diacyl-sn-glycerol + G00141 (R05923, EC 2.7.-.-). Catalysed by GPI ethanolamine phosphate transferase 2/3 subunit F: 109838168; GPI ethanolamine phosphate transferase 3 subunit O: 109833849.
  (GlcN)1 (Ino(acyl)-P)1 (Man)4 (EtN)2 (P)2 + Phosphatidylethanolamine => (GlcN)1 (Ino(acyl)-P)1 (Man)4 (EtN)3 (P)3. Phosphatidylethanolamine + G00141 <=> 1,2-Diacyl-sn-glycerol + G00151 (R05924, EC 2.7.-.-). Catalysed by GPI ethanolamine phosphate transferase 2/3 subunit F: 109838168; ethanolamine phosphate transferase 2 subunit G: 109832848.
  Cerotoyl-CoA + C22967 => C22968. C22967 + Cerotoyl-CoA <=> C22968 + CoA (R13397). Catalysed by membrane-bound O-acyltransferase GUP1_2: 109819890.

## Other genes on the map
  109848184: GPI-anchor transamidase subunit GAA1 [K05289]
  109844242: GPI-anchor transamidase subunit K [K05290]
  109837218: GPI-anchor transamidase subunit S [K05291]
  109823287: GPI-anchor transamidase subunit T [K05292]
